A KEGG organism pathway
Organism: Streptomyces peucetius subsp. caesius (Prokaryotes > Bacteria > Actinomycetota > Streptomyces)
Genes are placed on KEGG's reference pathway by orthology. The organism may not use every step.

Reaction sequence 1
(1) Acetyl-CoA <=> Acetyl phosphate. Acetyl-CoA + Orthophosphate <=> CoA + Acetyl phosphate (R00230, EC 2.3.1.8). Catalysed by phosphate acetyltransferase: CGZ69_24940.
(2) Acetyl phosphate <=> Acetate. ATP + Acetate <=> ADP + Acetyl phosphate (R00315, EC 2.7.2.1). Catalysed by acetate kinase: CGZ69_24935.

Further reactions
L-Cysteate => Taurine. L-Cysteate <=> Taurine + CO2 (R01682, EC 4.1.1.15). Catalysed by glutamate decarboxylase: CGZ69_19775.
2-Oxoglutarate + Taurine => L-Glutamate + Sulfoacetaldehyde. Taurine + 2-Oxoglutarate <=> Sulfoacetaldehyde + L-Glutamate (R01684, EC 2.6.1.55). Catalysed by taurine---2-oxoglutarate transaminase: CGZ69_19270.
L-Glutamate => 2-Oxoglutarate. L-Glutamate + NAD+ + H2O <=> 2-Oxoglutarate + Ammonia + NADH + H+ (R00243, EC 1.4.1.2). Catalysed by glutamate dehydrogenase: CGZ69_13480.
Taurine => 5-L-Glutamyl-taurine. (5-L-Glutamyl)-peptide + Taurine <=> Peptide + 5-L-Glutamyl-taurine (R01687, EC 2.3.2.2). Catalysed by gamma-glutamyltranspeptidase / glutathione hydrolase: ggt (CGZ69_30315), ggt (CGZ69_34485).
L-Alanine <=> Pyruvate. L-Alanine + NAD+ + H2O <=> Pyruvate + Ammonia + NADH + H+ (R00396, EC 1.4.1.1). Catalysed by alanine dehydrogenase: ald (CGZ69_07470).
3-Sulfino-L-alanine => Hypotaurine. 3-Sulfino-L-alanine <=> Hypotaurine + CO2 (R02466, EC 4.1.1.15). Catalysed by glutamate decarboxylase: CGZ69_19775.

Compounds on the reference map, across all species
Pyruvate; Acetyl-CoA; L-Glutamate; 2-Oxoglutarate; Acetate; L-Alanine; Acetaldehyde; Sulfite; L-Cysteine; Acetyl phosphate; Taurine; L-Cysteate; Hypotaurine; Sulfoacetaldehyde; 3-Sulfino-L-alanine; Cysteamine; Taurocyamine; N-Phosphotaurocyamine; Taurocholate; 2-Hydroxyethanesulfonate; 5-L-Glutamyl-taurine; Aminoacetaldehyde; Sulfoacetate; Sulfoacetyl-CoA

Name of this pathway: Taurine and hypotaurine metabolism - Streptomyces peucetius subsp. caesius
KEGG pathway speu00430
Class: Metabolism > Metabolism of other amino acids

Modules complete in this genome
Phosphate acetyltransferase-acetate kinase pathway, acetyl-CoA => acetate (M00579)

Related pathways
Cysteine and methionine metabolism; Cyanoamino acid metabolism; Glutathione metabolism; Pyruvate metabolism; Sulfur metabolism
